Organism: Hordeum vulgare
Source: MapMan bin assignment (PLAZA 5.0)

Genes assigned to this bin (1):
- Horvu_MOREX_4H01G341400

MapMan bin: Phytohormone action > abscisic acid > perception and signalling > receptor activities > regulatory phosphatase positive regulator (EAR1)
Identifier: 11.1.2.1.3
Parent bin: Phytohormone action > abscisic acid > perception and signalling > receptor activities
